9785 (GEMsforTrophicLevels): Lipoic acid metabolism
Organism: Loxodonta africana
6 reactions and 3 genes.

- H+ + lipoic acid + NADH <=> dihydrolipoate + NAD+ in the cytosol. Dihydrolipoyl Dehydrogenase (EC 1.8.1.4), encoded by DLD.
- 5 H+ + 7 NADPH + octanoyl-[ACP] + 2 PAPS + 2 SAM => 2 5-deoxyadenosine + 6 H2O + lipoyl-[ACP] + 2 methionine + 7 NADP+ + 2 PAP in the cytosol. HMR_6400 (EC 2.8.1.8, 2.3.1.181), encoded by LIAS or LIPT2.
- apoA1 + lipoyl-[ACP] => [ACP] + [protein]-N6-(lipoyl)lysine in the cytosol. HMR_6401 (EC 2.3.1.181), encoded by LIPT2.
- [protein]-N6-(lipoyl)lysine + H+ + NADH <=> [protein]-N6-(dihydrolipoyl)lysine + NAD+ in the cytosol. HMR_6404 (EC 1.8.1.4), encoded by DLD.
- apoA1 + octanoyl-[ACP] => [ACP] + [protein]-N6-(octanoyl)lysine in the cytosol. HMR_6402 (EC 2.3.1.181), encoded by LIPT2.
- [protein]-N6-(octanoyl)lysine + 5 H+ + 7 NADPH + 2 PAPS + 2 SAM => [protein]-N6-(lipoyl)lysine + 2 5-deoxyadenosine + 6 H2O + 2 methionine + 7 NADP+ + 2 PAP in the cytosol. HMR_6403 (EC 2.8.1.8), encoded by LIAS.

Genes: DLD, LIAS, LIPT2